L-proline biosynthesis in Companilactobacillus ginsenosidimutans

Class: Amino-acid biosynthesis. Proteins placed by automatic annotation (unreviewed entries).

Sub-pathway: L-glutamate 5-semialdehyde from L-glutamate
Step 1 of 2: glutamate 5-kinase (EC 2.7.2.11). Genes: proB (ABM34_06890, A0A0H4QJS2)
  L-glutamate + ATP = L-glutamyl 5-phosphate + ADP [RHEA:14877]
Step 2 of 2: glutamate-5-semialdehyde dehydrogenase (EC 1.2.1.41). Genes: proA (ABM34_06895, A0A0H4QH63)
  L-glutamate 5-semialdehyde + phosphate + NADP(+) = L-glutamyl 5-phosphate + NADPH + H(+) [RHEA:19541]

Sub-pathway: L-proline from L-glutamate 5-semialdehyde
Step 1 of 1: pyrroline-5-carboxylate reductase (EC 1.5.1.2). Genes: proC (ABM34_09455, A0A0H4R1W8)
  L-proline + NADP(+) = (S)-1-pyrroline-5-carboxylate + NADPH + 2 H(+) [RHEA:14109]
  L-proline + NAD(+) = (S)-1-pyrroline-5-carboxylate + NADH + 2 H(+) [RHEA:14105]
